Organism: Butyrivibrio proteoclasticus B316, genome GCF_000145035.1 (Clostridia); 19 of 26 orthologous groups of one pathway present.

- AlaS, Alanyl-tRNA synthetase (COG0013; EC 6.1.1.7): BPR_RS06210 (WP_013280614.1, 884 aa), BPR_RS09285 (WP_013281223.1, 409 aa)
  tRNA(Ala) + L-alanine + ATP = L-alanyl-tRNA(Ala) + AMP + diphosphate
- AsnS, Aspartyl/asparaginyl-tRNA synthetase (COG0017; EC 6.1.1.22): BPR_RS14110 (WP_013282166.1, 461 aa)
  tRNA(Asn) + L-asparagine + ATP = L-asparaginyl-tRNA(Asn) + AMP + diphosphate + H(+)
- ArgS, Arginyl-tRNA synthetase (COG0018; EC 6.1.1.19): BPR_RS09375 (WP_013281240.1, 589 aa)
  tRNA(Arg) + L-arginine + ATP = L-arginyl-tRNA(Arg) + AMP + diphosphate
- AspS, Aspartyl-tRNA synthetase (COG0173; EC 6.1.1.12): BPR_RS00750 (WP_042256290.1, 612 aa)
  tRNA(Asp) + L-aspartate + ATP = L-aspartyl-tRNA(Asp) + AMP + diphosphate
- CysS, Cysteinyl-tRNA synthetase (COG0215; EC 6.1.1.16): BPR_RS09265 (WP_013281219.1, 474 aa)
  tRNA(Cys) + L-cysteine + ATP = L-cysteinyl-tRNA(Cys) + AMP + diphosphate
- GRS1, Glycyl-tRNA synthetase (COG0423; EC 6.1.1.14): BPR_RS06205 (WP_013280613.1, 469 aa)
  tRNA(Gly) + glycine + ATP = glycyl-tRNA(Gly) + AMP + diphosphate
- HisS, Histidyl-tRNA synthetase (COG0124; EC 6.1.1.21): BPR_RS10150 (WP_013281390.1, 421 aa)
  tRNA(His) + L-histidine + ATP = L-histidyl-tRNA(His) + AMP + diphosphate + H(+)
- IleS, Isoleucyl-tRNA synthetase (COG0060; EC 6.1.1.5): BPR_RS14470 (WP_013282234.1, 1063 aa)
  tRNA(Ile) + L-isoleucine + ATP = L-isoleucyl-tRNA(Ile) + AMP + diphosphate
- LeuS, Leucyl-tRNA synthetase (COG0495; EC 6.1.1.4): BPR_RS10850 (WP_013281530.1, 809 aa)
  tRNA(Leu) + L-leucine + ATP = L-leucyl-tRNA(Leu) + AMP + diphosphate
- LysU, Lysyl-tRNA synthetase (class II) (COG1190; EC 6.1.1.6): BPR_RS13990 (WP_013282142.1, 523 aa)
  tRNA(Lys) + L-lysine + ATP = L-lysyl-tRNA(Lys) + AMP + diphosphate
- MetG, Methionyl-tRNA synthetase (COG0143; EC 6.1.1.10): BPR_RS14230 (WP_013282190.1, 679 aa)
  tRNA(Met) + L-methionine + ATP = L-methionyl-tRNA(Met) + AMP + diphosphate
- PheS, Phenylalanyl-tRNA synthetase alpha subunit (COG0016; EC 6.1.1.20): BPR_RS05510 (WP_013280474.1, 348 aa)
  tRNA(Phe) + L-phenylalanine + ATP = L-phenylalanyl-tRNA(Phe) + AMP + diphosphate + H(+)
- PheT, Phenylalanyl-tRNA synthetase beta subunit (COG0072; EC 6.1.1.20): BPR_RS05515 (WP_013280475.1, 806 aa)
  tRNA(Phe) + L-phenylalanine + ATP = L-phenylalanyl-tRNA(Phe) + AMP + diphosphate + H(+)
- ProS, Prolyl-tRNA synthetase (COG0442; EC 6.1.1.15): BPR_RS14800 (WP_013282296.1, 477 aa)
  tRNA(Pro) + L-proline + ATP = L-prolyl-tRNA(Pro) + AMP + diphosphate
- SerS, Seryl-tRNA synthetase (COG0172; EC 6.1.1.11): BPR_RS14990 (WP_013282332.1, 431 aa)
  (1) tRNA(Ser) + L-serine + ATP = L-seryl-tRNA(Ser) + AMP + diphosphate + H(+). (2) tRNA(Sec) + L-serine + ATP = L-seryl-tRNA(Sec) + AMP + diphosphate + H(+)
- TrpS, Tryptophanyl-tRNA synthetase (COG0180; EC 6.1.1.2): BPR_RS06400 (WP_013280648.1, 364 aa)
  tRNA(Trp) + L-tryptophan + ATP = L-tryptophyl-tRNA(Trp) + AMP + diphosphate + H(+)
- TyrS, Tyrosyl-tRNA synthetase (COG0162; EC 6.1.1.1): BPR_RS07785 (WP_013280923.1, 406 aa)
  tRNA(Tyr) + L-tyrosine + ATP = L-tyrosyl-tRNA(Tyr) + AMP + diphosphate + H(+)
- ThrS, Threonyl-tRNA synthetase (COG0441; EC 6.1.1.3): BPR_RS03025 (WP_042256433.1, 586 aa), BPR_RS12000 (WP_026663350.1, 627 aa)
  tRNA(Thr) + L-threonine + ATP = L-threonyl-tRNA(Thr) + AMP + diphosphate + H(+)
- ValS, Valyl-tRNA synthetase (COG0525; EC 6.1.1.9): BPR_RS10915 (WP_013281543.1, 890 aa)
  tRNA(Val) + L-valine + ATP = L-valyl-tRNA(Val) + AMP + diphosphate
Not found in this genome: GatA (COG0154), GatB (COG0064), GatC (COG0721), GlyS (COG0751), GlyQ (COG0752), LysS (COG1384), SepRS (COG2024)

Pathway or system: Aminoacyl-tRNA synthetases.
